Organism: Novosphingobium subterraneum. Proteins placed by automatic annotation (unreviewed entries).

Sub-pathway: pyridoxine 5'-phosphate from D-erythrose 4-phosphate
Step 4 of 5: 4-hydroxythreonine-4-phosphate dehydrogenase (EC 1.1.1.262). Genes: pdxA (NJ75_04312, A0A0B8ZVL1)
  4-(phosphooxy)-L-threonine + NAD(+) = 3-amino-2-oxopropyl phosphate + CO2 + NADH [RHEA:32275]
Step 5 of 5: pyridoxine 5'-phosphate synthase (EC 2.6.99.2). Genes: pdxJ (NJ75_01309, A0A0B9AFP3)
  3-amino-2-oxopropyl phosphate + 1-deoxy-D-xylulose 5-phosphate = pyridoxine 5'-phosphate + phosphate + 2 H2O + H(+) [RHEA:15265]

Pathway: pyridoxine 5'-phosphate biosynthesis (cofactor biosynthesis) in Novosphingobium subterraneum.
